# Redox homeostasis > enzymatic reactive oxygen scavenging > catalase

Organism: Zea mays
Source: MapMan bin assignment (PLAZA 5.0)

Genes assigned to this bin (3):
- LOC542230 (catalase 2)
- LOC542369 (catalase 1)
- LOC542370 (catalase-3 (AA 1-495))

Identifier: 10.2.2
Parent bin: Redox homeostasis > enzymatic reactive oxygen scavenging
